Organism: Thiobacillus denitrificans ATCC 25259, genome GCF_000012745.1 (Betaproteobacteria); 4 of 7 orthologous groups of one pathway present.

- RidA, Enamine deaminase RidA (COG0251; EC 3.5.99.10): TBD_RS02380 (WP_011310982.1, 126 aa)
  (1) 2-iminobutanoate + H2O = 2-oxobutanoate + NH4(+). (2) 2-iminopropanoate + H2O = pyruvate + NH4(+)
- NfnB, Malonic semialdehyde reductase (COG0778; EC 1.1.1.298): TBD_RS08660 (WP_041432604.1, 195 aa), TBD_RS13620 (WP_011313229.1, 215 aa)
  3-hydroxypropanoate + NADP(+) = 3-oxopropanoate + NADPH + H(+)
- YdfG, 3-hydroxy acid dehydrogenase (COG4221; 1.1.1.298;EC 1.1.1.381): TBD_RS03735 (WP_011311246.1, 242 aa)
  3-hydroxypropanoate + NADP(+) = 3-oxopropanoate + NADPH + H(+); L-allo-threonine + NADP(+) = aminoacetone + CO2 + NADPH
- RutF, NADH-flavin reductase (COG1853; EC 1.5.1.42): TBD_RS08215 (WP_011312155.1, 170 aa), TBD_RS09655 (WP_011312437.1, 178 aa)
  FMNH2 + NAD(+) = FMN + NADH + 2 H(+)
Not found in this genome: SsuD (COG2141), PncA (COG1335), UraA (COG2233)

Pathway or system: Pyrimidine degradation.
